MapMan bin: Cell cycle organisation > cytokinesis > endoplasmic reticulum (ER) reorganisation
Species: Selaginella moellendorffii
Database: MapMan bin assignment (PLAZA 5.0)
Identifier: 13.4.5
Parent bin: Cell cycle organisation > cytokinesis
Child terms with annotated genes: Cell cycle organisation > cytokinesis > endoplasmic reticulum (ER) reorganisation > ER-associated protein (Reticulon) (4); Cell cycle organisation > cytokinesis > endoplasmic reticulum (ER) reorganisation > ER tubulae formation factor (RHD3/RL) (1); Cell cycle organisation > cytokinesis > endoplasmic reticulum (ER) reorganisation > regulatory E3 ubiquitin protein ligase (LUNAPARK) (1); Cell cycle organisation > cytokinesis > endoplasmic reticulum (ER) reorganisation > ER body formation factor (NAIP) (4)

Cell cycle organisation > cytokinesis > endoplasmic reticulum (ER) reorganisation > ER-associated protein (Reticulon) (4):
- SMO347G0085
- SMO137G0116
- SMO196G0054
- SMO351G0148

Cell cycle organisation > cytokinesis > endoplasmic reticulum (ER) reorganisation > ER tubulae formation factor (RHD3/RL) (1):
SMO367G0168

Cell cycle organisation > cytokinesis > endoplasmic reticulum (ER) reorganisation > regulatory E3 ubiquitin protein ligase (LUNAPARK) (1):
- SMO367G0325

Cell cycle organisation > cytokinesis > endoplasmic reticulum (ER) reorganisation > ER body formation factor (NAIP) (4):
- SMO141G0288
- SMO143G0073
- SMO170G0078
- SMO228G0091
